6-hydroxymethyl-dihydropterin diphosphate biosynthesis I

Organism: Manihot esculenta
Source: CassavaCyc enzyme list, placed on PMN pathways by enzyme name (computationally predicted pathway/genome database)

Identifier: PWY-6147
Pathway class: 6-Hydroxymethyl-Dihydropterin Diphosphate Biosynthesis
Evidence in the reference record: experimental

Summary (from the reference record of this pathway):
6-hydroxymethyl-dihydropterin diphosphate is the pterin precursor for the biosynthesis of several important cofactors, including tetrahydrofolate, methanopterin and sarcinapterin. This pterin is synthesized from GTP in a pathway that starts with GTP cyclohydrolase I, which converts GTP into 7,8-dihydroneopterin triphosphate. The triphosphate motif is removed by process that is still not completely understood, and the resulting 7,8-dihydro-D-neopterin is converted to 6-hydroxymethyl-7,8-dihydropterin by dihydroneopterin aldolase (FolB). In plants the pterin moiety is formed from GTP in the cytosol.

Reaction steps:
1. GTP + H2O => H+ + formate + 7,8-dihydroneopterin 3'-triphosphate (EC 3.5.4.16; GTP-CYCLOHYDRO-I-RXN)
   enzyme: GTP cyclohydrolase I, encoded by Manes.12G049200, Manes.13G051100
2. 7,8-dihydroneopterin 3'-triphosphate + H2O => H+ + 7,8-dihydroneopterin 3'-phosphate + diphosphate (EC 3.6.1.67; H2NEOPTERINP3PYROPHOSPHOHYDRO-RXN)
   enzyme: dihydroneopterin triphosphate diphosphatase, encoded by Manes.06G074500
3. 7,8-dihydroneopterin 3'-phosphate + H2O => D-erythro-7,8-dihydroneopterin + phosphate (EC 3.6.1; DIHYDRONEOPTERIN-MONO-P-DEPHOS-RXN)
   no enzyme is linked to this step in the database
4. D-erythro-7,8-dihydroneopterin => glycolaldehyde + 6-(hydroxymethyl)-7,8-dihydropterin (EC 4.1.2.25; H2NEOPTERINALDOL-RXN)
   enzyme: dihydroneopterin aldolase, encoded by Manes.08G035800
5. 6-(hydroxymethyl)-7,8-dihydropterin + ATP => H+ + (7,8-dihydropterin-6-yl)methyl diphosphate + AMP (EC 2.7.6.3; H2PTERIDINEPYROPHOSPHOKIN-RXN)
   enzyme: 2-amino-4-hydroxy-6-hydroxymethyldihydropteridine diphosphokinase, encoded by Manes.10G001000

Genes (5): Manes.12G049200, Manes.13G051100, Manes.06G074500, Manes.08G035800, Manes.10G001000
